MapMan bin: Cytoskeleton > cp-actin-dependent plastid movement > KAC accessory motility factor
Species: Arabidopsis thaliana
Database: MapMan bin assignment (Mercator4 X4, Ensembl Plants 39)
Identifier: 20.5.3
Parent bin: Cytoskeleton > cp-actin-dependent plastid movement

Genes assigned to this bin (2):
- KAC1 (kinesin like protein for actin based chloroplast movement 1)
- KAC2 (kinesin like protein for actin based chloroplast movement 2)
